Organism: Arabidopsis lyrata
Source: PlantRegMap
Method: promoter scan with the factor's binding motif, no further support

Genes with the motif in their promoter (306):
314206 316675 316712 317449 318977 319536 319832 320571 320708 322445 322448 322596 324236 324296 324725 325951 327458 329112 329916 332107 333169 333307 341089 342068 342127
342622 342831 343793 345468 345804 346013 347712 349656 352092 352903 353011 353562 354949 354992 355779 355832 358997 470372 470504 471047 471060 471074 471431 471555 471709
472286 472745 473051 473366 473593 473639 473664 473911 474096 474271 474806 474808 474915 475064 475080 475162 475836 476652 476819 476868 476988 477038 477051 477053 477490
477531 478172 478212 478227 478229 478268 478296 478337 478339 478575 478590 478591 478718 479149 479347 479750 480192 480636 480637 480858 481030 481434 481571 481640 481882
482083 482168 482294 482978 483047 483263 483552 483969 484021 484390 484877 484897 484900 485660 485876 486169 486240 486783 486784 486833 486926 486976 487077 487467 487479
487625 487652 487711 487861 488158 488814 489289 489868 490510 490543 490564 490986 491018 491077 491124 491190 491213 491951 492139 492327 492346 492542 492985 493176 493198
493294 493634 493781 493891 494982 495072 495395 495654 495754 495841 495916 496103 496497 497109 497239 497529 887307 887445 887641 888142 888198 889834 890114 891380 891581
891681 891703 892159 893032 893682 894515 894583 894965 896947 897114 897578 897712 897839 898746 899886 900381 902862 903400 904420 904679 904726 905516 905519 905521 905526
905724 905735 906238 909435 909874 910083 912586 913285 913407 914113 914792 915255 916168 916489 916756 916865 917300 917545 918094 918702 919238 919346 919401 919718 920338
920494 920509 921217 921631 922213 922245 923061 923433 924232 924354 925862 926295 926701 927106 928115 928294 928455 929096 929230 929374 929517 929544 929651 929919 930449
930912 931062 931362 931831 933782 933791 934672 934925 936415 936873 937701 937918 938547 938718 938721 939070 939179 939454 940156 940600 941316 941394 941831 942505 942732
943349 943726 943763 943837 943948 944399 944668 944690 945353 945967 946316 946795 947463 947578 948060 948494 948513 948566 948901 949060 949118 949463 949500 949931 950101
950492 950508 951069 951806 952442 952549

Regulon: 484486 targets
